Dimethylallyl diphosphate biosynthesis in Plasticicumulans lactativorans

Class: Isoprenoid biosynthesis. Proteins placed by automatic annotation (unreviewed entries).

Sub-pathway: dimethylallyl diphosphate from (2E)-4-hydroxy-3-methylbutenyl diphosphate
Step 1 of 1: 4-hydroxy-3-methylbut-2-enyl diphosphate reductase (EC 1.17.7.4). Genes: ispH (EV699_11555, A0A4R2LBT4)
  isopentenyl diphosphate + 2 oxidized [2Fe-2S]-[ferredoxin] + H2O = (2E)-4-hydroxy-3-methylbut-2-enyl diphosphate + 2 reduced [2Fe-2S]-[ferredoxin] + 2 H(+) [RHEA:24488]
  dimethylallyl diphosphate + 2 oxidized [2Fe-2S]-[ferredoxin] + H2O = (2E)-4-hydroxy-3-methylbut-2-enyl diphosphate + 2 reduced [2Fe-2S]-[ferredoxin] + 2 H(+) [RHEA:24825]
